Gut microbiome atlas model msp_1281: genome-scale metabolic model of unclassified Elusimicrobia (metagenomic species pangenome msp_1281)
An automatically built model of a metagenomic species pangenome from the Human Gut Microbiome Atlas. It has no gene rules.

The model has 1243 reactions, 1256 metabolites and 0 genes. Metabolites by compartment: cytosol 1129, boundary 126, extracellularC 1.
The model file names no subsystems; reactions are grouped by the subsystem or pathway that their identifiers have in BiGG, VMH, KEGG or MetaCyc, so a group may be only a fragment of its pathway.

Subsystems (reactions, genes):
- Reactions with no subsystem: 421, 0
- Transport: 137, 0
- Exchange and demand reactions: 119, 0
- Purine metabolism: 55, 0
- Pyrimidine metabolism: 44, 0
- Aminoacyl-tRNA biosynthesis: 18, 0
- Fatty acid biosynthesis: 17, 0
- Terpenoid backbone biosynthesis: 17, 0
- Glycolysis / Gluconeogenesis: 16, 0
- Cysteine and methionine metabolism: 16, 0
- Lipopolysaccharide biosynthesis: 16, 0
- Glycine, serine and threonine metabolism: 15, 0
- Amino sugar and nucleotide sugar metabolism: 14, 0
- Starch and sucrose metabolism: 14, 0
- Nicotinate and nicotinamide metabolism: 13, 0
- Arginine and proline metabolism: 12, 0
- Folate biosynthesis: 12, 0
- Pentose phosphate pathway: 12, 0
- Lysine biosynthesis: 12, 0
- One carbon pool by folate: 11, 0
- Alanine, aspartate and glutamate metabolism: 10, 0
- Pantothenate and CoA biosynthesis: 9, 0
- Fructose and mannose metabolism: 9, 0
- Drug metabolism - other enzymes: 9, 0
- Porphyrin and chlorophyll metabolism: 8, 0
- Pyruvate metabolism: 8, 0
- Galactose metabolism: 8, 0
- Thiamine metabolism: 8, 0
- Glycerophospholipid metabolism: 8, 0
- Phenylalanine, tyrosine and tryptophan biosynthesis: 8, 0
- Fatty Acid Degradation: 8, 0
- Phenylpropanoid biosynthesis: 8, 0
- Peptidoglycan biosynthesis: 8, 0
- Ubiquinone and other terpenoid-quinone biosynthesis: 7, 0
- Glycerolipid metabolism: 7, 0
- Butanoate metabolism: 5, 0
- Vitamin B6 metabolism: 5, 0
- Streptomycin biosynthesis: 4, 0
- Glutathione metabolism: 4, 0
- Sulfur metabolism: 4, 0
- Propanoate metabolism: 4, 0
- Biotin metabolism: 4, 0
- Sphingolipid metabolism: 4, 0
- Primary bile acid biosynthesis: 4, 0
- Riboflavin metabolism: 3, 0
- Taurine and hypotaurine metabolism: 3, 0
- D-Glutamine and D-glutamate metabolism: 3, 0
- Glyoxylate and dicarboxylate metabolism: 3, 0
- Lipoic acid metabolism: 3, 0
- Nitrotoluene degradation: 3, 0
- Nitrogen metabolism: 2, 0
- Phenylalanine metabolism: 2, 0
- Citrate cycle (TCA cycle): 2, 0
- D-Alanine metabolism: 2, 0
- Steroid biosynthesis: 2, 0
- Methane metabolism: 2, 0
- Carbon fixation in photosynthetic organisms: 2, 0
- Inositol phosphate metabolism: 2, 0
- Valine, leucine and isoleucine biosynthesis: 2, 0
- Benzoate degradation: 2, 0
- Valine, leucine and isoleucine degradation: 2, 0
- Histidine metabolism: 2, 0
- Cyanoamino acid metabolism: 2, 0
- Tyrosine metabolism: 2, 0
- enterobacterial common antigen biosynthesis: 2, 0
- Selenocompound metabolism: 2, 0
- Butirosin and neomycin biosynthesis: 2, 0
- Naphthalene degradation: 2, 0
- Chloroalkane and chloroalkene degradation: 2, 0
- (aminomethyl)phosphonate degradation: 1, 0
- pyruvate fermentation to acetate and lactate I: 1, 0
- superpathway of chorismate metabolism: 1, 0
- beta-Alanine metabolism: 1, 0
- Aminobenzoate degradation: 1, 0
- superpathway of (Kdo)2-lipid A biosynthesis: 1, 0
- succinoglycan biosynthesis: 1, 0
- sedoheptulose bisphosphate bypass: 1, 0
- Synthesis and degradation of ketone bodies: 1, 0
- L-lysine biosynthesis I: 1, 0
- Tryptophan metabolism: 1, 0
- Lysine degradation: 1, 0
- superpathway of seleno-compound metabolism: 1, 0
- D-Arginine and D-ornithine metabolism: 1, 0
- lactose degradation II: 1, 0
- Chlorocyclohexane and chlorobenzene degradation: 1, 0
- superpathway of ergosterol biosynthesis I: 1, 0
- Polyketide sugar unit biosynthesis: 1, 0
- Biosynthesis of ansamycins: 1, 0
- Bisphenol degradation: 1, 0
- long-chain fatty acid activation: 1, 0
- N-Glycan biosynthesis: 1, 0
- Pentose and glucuronate interconversions: 1, 0
- Ether lipid metabolism: 1, 0
- Glycosphingolipid biosynthesis - ganglio series: 1, 0
- hypusine biosynthesis: 1, 0
- Ascorbate and aldarate metabolism: 1, 0
- superpathway of cytosolic glycolysis (plants), pyruvate dehydrogenase and TCA cycle: 1, 0
- superpathway of methylglyoxal degradation: 1, 0
- spermine and spermidine degradation I: 1, 0
- superpathway of phospholipid biosynthesis I (bacteria): 1, 0
- Flavone and flavonol biosynthesis: 1, 0
- ketogluconate metabolism: 1, 0
- ATP biosynthesis: 1, 0
- L-leucine degradation I: 1, 0

Biomass reaction Biomass_Bacteria: 54.613 H2O + 59.98 ATP + 0.001787 NAD + 4.5e-05 NADH + 0.000335 NADPH + 0.000112 NADP + 0.000168 CoA + 0.01128 NH3 + 0.000223 FAD + 0.000223 Pyridoxal phosphate + 0.000223 S-Adenosyl-L-methionine + 0.000279 Acetyl-CoA + 0.2557 L-Glutamate + 0.000223 Heme + 0.003008 Mn2+ + 0.5953 Glycine + 0.003008 Zn2+ + 0.4991 L-Alanine + 0.2091 GTP + 0.3334 L-Lysine + 0.2342 L-Aspartate + 0.000223 GSH + 0.00376 Sulfate + 0.2874 L-Arginine + 0.1298 CTP + 0.2557 L-Glutamine + 0.2097 L-Serine + 0.000223 TPP + 0.003008 Cu2+ + 0.1493 L-Methionine + 0.1401 UTP + 0.004512 Ca2+ + 0.05523 L-Tryptophan + 0.18 L-Phenylalanine + 0.134 L-Tyrosine + 3.1e-05 Malonyl-CoA + 9.8e-05 Succinyl-CoA + 0.08899 L-Cysteine + 0.000223 Tetrahydrofolate + 0.004512 Cl- + 0.4378 L-Leucine + 0.02481 dATP + 0.03327 Putrescine + 0.0921 L-Histidine + 0.000223 5-10-Methylenetetrahydrofolate + 0.2148 L-Proline + 0.2342 L-Asparagine + 0.003008 Co2+ + 0.4119 L-Valine + 0.2465 L-Threonine + 0.000223 10-Formyltetrahydrofolate + 0.000223 Chorismate + 0.000223 Riboflavin + 0.02561 dGTP + 0.007519 Mg + 0.006744 Spermidine + 0.2823 L-Isoleucine + 0.000223 5-Methyltetrahydrofolate + 0.02561 dCTP + 0.02481 TTP + 0.000223 Siroheme + 5.5e-05 Bactoprenyl diphosphate + 0.006767 Fe2+ + 0.006767 fe3 + 0.001345 two linked disacharide tripeptide murein units (uncrosslinked, middle of chain) + 0.000605 two disacharide linked murein units, tripeptide crosslinked tetrapeptide (A2pm->D-ala) (middle of chain) + 0.005381 two linked disacharide tetrapeptide murein units (uncrosslinked, middle of chain) + 0.005448 two disacharide linked murein units, tetrapeptide corsslinked tetrapeptide (A2pm->D-ala) (middle of chain) + 0.000673 three disacharide linked murein units (tetrapeptide crosslinked tetrapeptide (A2pm->D-ala) & tetrapeptide corsslinked tetrapeptide (A2pm->D-ala)) (middle of chain) => 59.81 ADP + 58.8062 Phosphate + 0.7498 PPi + 59.81 H+ + Biomass